L-arginine biosynthesis in Thermopolyspora flexuosa

Class: Amino-acid biosynthesis. Proteins placed by automatic annotation (unreviewed entries).

Sub-pathway: N(2)-acetyl-L-ornithine from L-glutamate
Step 1 of 4: amino-acid N-acetyltransferase (EC 2.3.1.1); glutamate N-acetyltransferase (EC 2.3.1.35). Genes: argJ (FHX40_1958, A0A543IXF7)
  L-glutamate + acetyl-CoA = N-acetyl-L-glutamate + CoA + H(+) [RHEA:24292]
  N(2)-acetyl-L-ornithine + L-glutamate = N-acetyl-L-glutamate + L-ornithine [RHEA:15349]
Step 2 of 4: acetylglutamate kinase (EC 2.7.2.8). Genes: argB (FHX40_1959, A0A543IXI1)
  N-acetyl-L-glutamate + ATP = N-acetyl-L-glutamyl 5-phosphate + ADP [RHEA:14629]
Step 3 of 4: N-acetyl-gamma-glutamyl-phosphate reductase (EC 1.2.1.38). Genes: argC (FHX40_1957, A0A543IXG0)
  N-acetyl-L-glutamate 5-semialdehyde + phosphate + NADP(+) = N-acetyl-L-glutamyl 5-phosphate + NADPH + H(+) [RHEA:21588]
Step 4 of 4: acetylornithine transaminase (EC 2.6.1.11). Genes: argD (FHX40_1960, A0A543IXF4)
  N(2)-acetyl-L-ornithine + 2-oxoglutarate = N-acetyl-L-glutamate 5-semialdehyde + L-glutamate [RHEA:18049]

Sub-pathway: carbamoyl phosphate from bicarbonate
Step 1 of 1: carbamoyl-phosphate synthase (glutamine-hydrolyzing) (EC 6.3.5.5). Genes: carA (FHX40_2799, A0A543IZS2)
  hydrogencarbonate + L-glutamine + 2 ATP + H2O = carbamoyl phosphate + L-glutamate + 2 ADP + phosphate + 2 H(+) [RHEA:18633]
  L-glutamine + H2O = L-glutamate + NH4(+) [RHEA:15889]
Step 1 of 1: carbamoyl-phosphate synthase (glutamine-hydrolyzing) (EC 6.3.5.5); carbamoyl-phosphate synthase (ammonia) (EC 6.3.4.16). Genes: carB (FHX40_2798, A0A543IZS6)
  hydrogencarbonate + L-glutamine + 2 ATP + H2O = carbamoyl phosphate + L-glutamate + 2 ADP + phosphate + 2 H(+) [RHEA:18633]
  hydrogencarbonate + NH4(+) + 2 ATP = carbamoyl phosphate + 2 ADP + phosphate + 2 H(+) [RHEA:18029]

Sub-pathway: L-arginine from L-ornithine and carbamoyl phosphate
Step 2 of 3: argininosuccinate synthase (EC 6.3.4.5). Genes: argG (FHX40_2231, A0A543IY95)
  L-citrulline + L-aspartate + ATP = 2-(N(omega)-L-arginino)succinate + AMP + diphosphate + H(+) [RHEA:10932]
Step 3 of 3: argininosuccinate lyase (EC 4.3.2.1). Genes: argH (FHX40_1963, A0A543IXF9)
  2-(N(omega)-L-arginino)succinate = fumarate + L-arginine [RHEA:24020]

Not placed at a step:
Other members. Genes: argR (FHX40_1962, A0A543IXG3)
